Organism: Prunus mume
Source: PlantRegMap
Method: promoter scan with the factor's binding motif, no further support

Genes with the motif in their promoter (354):
LOC103318540, LOC103318711, LOC103318805, LOC103318851, LOC103318856, LOC103318869, LOC103318929, LOC103319031, LOC103319049, LOC103319116, LOC103319151, LOC103319212, LOC103319217, LOC103319265, LOC103319372, LOC103319413, LOC103319548, LOC103319597, LOC103319706, LOC103319722, LOC103319771, LOC103319840, LOC103320198, LOC103320306, LOC103320331,
LOC103320439, LOC103320442, LOC103320588, LOC103320634, LOC103320678, LOC103320778, LOC103320984, LOC103321042, LOC103321049, LOC103321080, LOC103321116, LOC103321150, LOC103321226, LOC103321354, LOC103321476, LOC103321633, LOC103321682, LOC103321733, LOC103321902, LOC103321953, LOC103321979, LOC103321989, LOC103322040, LOC103322260, LOC103322344,
LOC103322385, LOC103322417, LOC103322418, LOC103322602, LOC103322603, LOC103322652, LOC103322662, LOC103322698, LOC103322874, LOC103323064, LOC103323143, LOC103323168, LOC103323200, LOC103323207, LOC103323243, LOC103323358, LOC103323448, LOC103323559, LOC103323760, LOC103323776, LOC103323861, LOC103323960, LOC103324057, LOC103324059, LOC103324104,
LOC103324111, LOC103324123, LOC103324208, LOC103324212, LOC103324268, LOC103324434, LOC103324435, LOC103324446, LOC103324475, LOC103324529, LOC103324549, LOC103324656, LOC103324657, LOC103324787, LOC103324885, LOC103324903, LOC103324923, LOC103324958, LOC103325061, LOC103325099, LOC103325100, LOC103325120, LOC103325125, LOC103325126, LOC103325150,
LOC103325215, LOC103325267, LOC103325280, LOC103325410, LOC103325637, LOC103325807, LOC103325815, LOC103325830, LOC103325907, LOC103326185, LOC103326455, LOC103326509, LOC103326617, LOC103326793, LOC103326841, LOC103326882, LOC103327101, LOC103327127, LOC103327132, LOC103327222, LOC103327228, LOC103327269, LOC103327271, LOC103327312, LOC103327381,
LOC103327422, LOC103327507, LOC103327625, LOC103327820, LOC103327857, LOC103327926, LOC103328269, LOC103328309, LOC103328315, LOC103328330, LOC103328332, LOC103328339, LOC103328453, LOC103328656, LOC103328722, LOC103328734, LOC103329028, LOC103329210, LOC103329677, LOC103329812, LOC103329922, LOC103330027, LOC103330083, LOC103330116, LOC103330147,
LOC103330171, LOC103330258, LOC103330259, LOC103330270, LOC103330289, LOC103330320, LOC103330561, LOC103330667, LOC103330907, LOC103331150, LOC103331231, LOC103331315, LOC103331408, LOC103331611, LOC103331767, LOC103331924, LOC103332008, LOC103332085, LOC103332128, LOC103332277, LOC103332421, LOC103332634, LOC103332709, LOC103332764, LOC103332838,
LOC103332893, LOC103333005, LOC103333020, LOC103333131, LOC103333190, LOC103333248, LOC103333286, LOC103333463, LOC103333489, LOC103333490, LOC103333512, LOC103333525, LOC103333556, LOC103333614, LOC103333787, LOC103333863, LOC103333989, LOC103334002, LOC103334066, LOC103334071, LOC103334076, LOC103334104, LOC103334116, LOC103334135, LOC103334207,
LOC103334510, LOC103335069, LOC103335080, LOC103335081, LOC103335124, LOC103335131, LOC103335191, LOC103335209, LOC103335384, LOC103335425, LOC103335587, LOC103335643, LOC103335673, LOC103335749, LOC103335763, LOC103335770, LOC103335805, LOC103335827, LOC103335925, LOC103335950, LOC103335953, LOC103336049, LOC103336188, LOC103336236, LOC103336463,
LOC103336490, LOC103336510, LOC103336520, LOC103336531, LOC103336574, LOC103336697, LOC103336753, LOC103337012, LOC103337175, LOC103337195, LOC103337290, LOC103337382, LOC103337476, LOC103337506, LOC103337582, LOC103337650, LOC103337661, LOC103337667, LOC103337695, LOC103337709, LOC103337755, LOC103337805, LOC103337859, LOC103337860, LOC103337886,
LOC103337918, LOC103337959, LOC103337990, LOC103338087, LOC103338097, LOC103338144, LOC103338194, LOC103338199, LOC103338225, LOC103338378, LOC103338380, LOC103338417, LOC103338605, LOC103338718, LOC103338835, LOC103338992, LOC103339040, LOC103339066, LOC103339265, LOC103339267, LOC103339268, LOC103339363, LOC103339524, LOC103339583, LOC103339681,
LOC103339709, LOC103339716, LOC103339759, LOC103339919, LOC103339956, LOC103340072, LOC103340141, LOC103340244, LOC103340354, LOC103340562, LOC103340647, LOC103340850, LOC103340890, LOC103340969, LOC103341033, LOC103341162, LOC103341182, LOC103341215, LOC103341271, LOC103341525, LOC103341590, LOC103341691, LOC103342266, LOC103342298, LOC103342505,
LOC103342618, LOC103342642, LOC103342694, LOC103342819, LOC103342887, LOC103342935, LOC103342974, LOC103342993, LOC103343030, LOC103343181, LOC103343206, LOC103343310, LOC103343340, LOC103343343, LOC103343362, LOC103343452, LOC103343470, LOC103343483, LOC103343576, LOC103343977, LOC103344030, LOC103344200, LOC103344442, LOC103344474, LOC103344529,
LOC103344532, LOC103344542, LOC107880277, LOC107880322, LOC107880326, LOC107880351, LOC107880395, LOC107880506, LOC107880672, LOC107880688, LOC107880785, LOC107880906, LOC107880958, LOC107881103, LOC107881107, LOC107881113, LOC107881135, LOC107881374, LOC107881384, LOC107881458, LOC107881561, LOC107881603, LOC107881696, LOC107881708, LOC107881853,
LOC107882050, LOC107882065, LOC107882075, TRNAE-CUC

Regulon: LOC103336020 targets
Product: protein SENSITIVE TO PROTON RHIZOTOXICITY 1
